A KEGG organism pathway
Organism: Sulfobacillus acidophilus TPY (Prokaryotes > Bacteria > Clostridia > Sulfobacillus)
Genes are placed on KEGG's reference pathway by orthology. The organism may not use every step.

## Reaction sequence 1 (genes listed for only part of it)
1) 3,4-Dihydroxyphenylacetate <=> 2-Hydroxy-5-carboxymethylmuconate semialdehyde. Reaction R03303. No gene is listed for this step.
2) 2-Hydroxy-5-carboxymethylmuconate semialdehyde <=> 5-Carboxymethyl-2-hydroxymuconate. 2-Hydroxy-5-carboxymethylmuconate semialdehyde + NAD+ + H2O <=> 5-Carboxymethyl-2-hydroxymuconate + NADH + H+ (R04418, EC 1.2.1.60). Catalysed by 5-carboxymethyl-2-hydroxymuconic-semialdehyde dehydrogenase: hpaE (TPY_2463).
3) 5-Carboxymethyl-2-hydroxymuconate => 5-Carboxy-2-oxohept-3-enedioate. Reaction R04379. No gene is listed for this step.
4) 5-Carboxy-2-oxohept-3-enedioate => 2-Hydroxyhepta-2,4-dienedioate. 5-Carboxy-2-oxohept-3-enedioate <=> 2-Hydroxyhepta-2,4-dienedioate + CO2 (R04380, EC 4.1.1.68). Catalysed by 5-oxopent-3-ene-1,2,5-tricarboxylate decarboxylase / 2-hydroxyhepta-2,4-diene-1,7-dioate isomerase: hpaG (TPY_2464).
5) 2-Hydroxyhepta-2,4-dienedioate <=> 2-Oxohept-3-enedioate. 2-Oxohept-3-enedioate <=> 2-Hydroxyhepta-2,4-dienedioate (R04134, EC 5.3.3.-). Catalysed by 5-oxopent-3-ene-1,2,5-tricarboxylate decarboxylase / 2-hydroxyhepta-2,4-diene-1,7-dioate isomerase: hpaG.

## Further reactions
- L-Tyrosine <=> 3-(4-Hydroxyphenyl)pyruvate. L-Tyrosine + 2-Oxoglutarate <=> 3-(4-Hydroxyphenyl)pyruvate + L-Glutamate (R00734, EC 2.6.1.1, 2.6.1.9). Catalysed by aspartate aminotransferase: aspB (TPY_3431); histidinol-phosphate aminotransferase: hisC (TPY_0917).
- 2,5-Dihydroxybenzoate => Maleylpyruvate. 2,5-Dihydroxybenzoate + Oxygen <=> Maleylpyruvate (R02656, EC 1.13.11.4). Catalysed by gentisate 1,2-dioxygenase: TPY_3022, TPY_3417.
- 3-Fumarylpyruvate => Pyruvate + Fumarate. 3-Fumarylpyruvate + H2O <=> Fumarate + Pyruvate (R01085, EC 3.7.1.5). Catalysed by acylpyruvate hydrolase: TPY_1351.
- 4-Hydroxyphenylacetate => 3,4-Dihydroxyphenylacetate. 4-Hydroxyphenylacetate + Oxygen + NADH + H+ <=> 3,4-Dihydroxyphenylacetate + NAD+ + H2O (R02698, EC 1.14.14.9). Catalysed by 4-hydroxyphenylacetate 3-monooxygenase: hpaB (TPY_2462).
- 3-Hydroxyphenylacetate => 3,4-Dihydroxyphenylacetate. 3-Hydroxyphenylacetate + Oxygen + NADH + H+ <=> 3,4-Dihydroxyphenylacetate + NAD+ + H2O (R03299, EC 1.14.14.9). Catalysed by 4-hydroxyphenylacetate 3-monooxygenase: hpaB.

The pathway described above: Tyrosine metabolism - Sulfobacillus acidophilus TPY
KEGG pathway say00350
Class: Metabolism > Amino acid metabolism
